# Glycolysis / Gluconeogenesis - Enterococcus casseliflavus
KEGG pathway ecas00010
Organism: Enterococcus casseliflavus (Prokaryotes > Bacteria > Bacilli > Enterococcus)
Derived from the reference map by orthology, which does not show that the pathway is active here.
Class: Metabolism > Carbohydrate metabolism

Glycolysis is the process of converting glucose into pyruvate and generating small amounts of ATP (energy) and NADH (reducing power). It is a central pathway that produces important precursor metabolites: six-carbon compounds of glucose-6P and fructose-6P and three-carbon compounds of glycerone-P, glyceraldehyde-3P, glycerate-3P, phosphoenolpyruvate, and pyruvate. Acetyl-CoA, another important precursor metabolite, is produced by oxidative decarboxylation of pyruvate. When the enzyme genes of this pathway are examined in completely sequenced genomes, the reaction steps of three-carbon compounds from glycerone-P to pyruvate form a conserved core module, which is found in almost all organisms and which sometimes contains operon structures in bacterial genomes. Gluconeogenesis is a synthesis pathway of glucose from noncarbohydrate precursors. It is essentially a reversal of glycolysis with minor variations of alternative paths.

Glycolysis (Embden-Meyerhof pathway), glucose => pyruvate (module M00001, complete in this genome):
(1) alpha-D-Glucose => alpha-D-Glucose 6-phosphate. ATP + alpha-D-Glucose <=> ADP + alpha-D-Glucose 6-phosphate (R01786, EC 2.7.1.2). Catalysed by glucokinase: ECBG_00073, ECBG_01852.
(2) alpha-D-Glucose 6-phosphate <=> D-Fructose 6-phosphate (R13199, EC 5.3.1.9). Catalysed by glucose-6-phosphate isomerase: ECBG_02929.
(3) D-Fructose 6-phosphate => D-Fructose 1,6-bisphosphate. ATP + D-Fructose 6-phosphate <=> ADP + D-Fructose 1,6-bisphosphate (R00756, EC 2.7.1.11). Catalysed by 6-phosphofructokinase 1: ECBG_02945.
(4) D-Fructose 1,6-bisphosphate <=> Glycerone phosphate + D-Glyceraldehyde 3-phosphate (R01068, EC 4.1.2.13). Catalysed by fructose-bisphosphate aldolase, class II: ECBG_00324, ECBG_02364, ECBG_02516, ECBG_02576.
(5) Glycerone phosphate <=> D-Glyceraldehyde 3-phosphate. D-Glyceraldehyde 3-phosphate <=> Glycerone phosphate (R01015, EC 5.3.1.1). Catalysed by triosephosphate isomerase (TIM): ECBG_02363, ECBG_02775.
(6) D-Glyceraldehyde 3-phosphate <=> 3-Phospho-D-glyceroyl phosphate. D-Glyceraldehyde 3-phosphate + Orthophosphate + NAD+ <=> 3-Phospho-D-glyceroyl phosphate + NADH + H+ (R01061, EC 1.2.1.12). Catalysed by glyceraldehyde 3-phosphate dehydrogenase (phosphorylating): ECBG_01050, ECBG_02773.
(7) 3-Phospho-D-glyceroyl phosphate <=> 3-Phospho-D-glycerate. ATP + 3-Phospho-D-glycerate <=> ADP + 3-Phospho-D-glyceroyl phosphate (R01512, EC 2.7.2.3). Catalysed by phosphoglycerate kinase: ECBG_02774.
(8) 3-Phospho-D-glycerate <=> 2-Phospho-D-glycerate. 2-Phospho-D-glycerate <=> 3-Phospho-D-glycerate (R01518, EC 5.4.2.11). Catalysed by 2,3-bisphosphoglycerate-dependent phosphoglycerate mutase: ECBG_01377, ECBG_02199.
(9) 2-Phospho-D-glycerate <=> Phosphoenolpyruvate. 2-Phospho-D-glycerate <=> Phosphoenolpyruvate + H2O (R00658, EC 4.2.1.11). Catalysed by enolase 1/2/3: ECBG_02776.
(10) Phosphoenolpyruvate => Pyruvate. ATP + Pyruvate <=> ADP + Phosphoenolpyruvate (R00200, EC 2.7.1.40). Catalysed by pyruvate kinase: ECBG_02946.

Gluconeogenesis, oxaloacetate => fructose-6P (module M00003, complete in this genome):
(1) Oxaloacetate => Phosphoenolpyruvate. ATP + Oxaloacetate <=> ADP + Phosphoenolpyruvate + CO2 (R00341, EC 4.1.1.49). Catalysed by phosphoenolpyruvate carboxykinase (ATP): ECBG_02169.
(2) Phosphoenolpyruvate <=> 2-Phospho-D-glycerate. Reaction R00658 (ECBG_02776), as in step 9 of module M00001.
(3) 2-Phospho-D-glycerate <=> 3-Phospho-D-glycerate. Reaction R01518 (ECBG_01377, ECBG_02199), as in step 8 of module M00001.
(4) 3-Phospho-D-glycerate <=> 3-Phospho-D-glyceroyl phosphate. Reaction R01512 (ECBG_02774), as in step 7 of module M00001.
(5) 3-Phospho-D-glyceroyl phosphate <=> D-Glyceraldehyde 3-phosphate. Reaction R01061 (ECBG_01050, ECBG_02773), as in step 6 of module M00001.
(6) D-Glyceraldehyde 3-phosphate <=> Glycerone phosphate. Reaction R01015 (ECBG_02363, ECBG_02775), as in step 5 of module M00001.
(7) Glycerone phosphate + D-Glyceraldehyde 3-phosphate <=> D-Fructose 1,6-bisphosphate. Reaction R01068 (ECBG_00324, ECBG_02364, ECBG_02516, ECBG_02576), as in step 4 of module M00001.
(8) D-Fructose 1,6-bisphosphate => D-Fructose 6-phosphate. D-Fructose 1,6-bisphosphate + H2O <=> D-Fructose 6-phosphate + Orthophosphate (R00762, EC 3.1.3.11). Catalysed by fructose-1,6-bisphosphatase III: ECBG_01233.

Pyruvate oxidation, pyruvate => acetyl-CoA (module M00307, complete in this genome):
(1) Pyruvate + Thiamin diphosphate => 2-(alpha-Hydroxyethyl)thiamine diphosphate. Pyruvate + Thiamin diphosphate <=> 2-(alpha-Hydroxyethyl)thiamine diphosphate + CO2 (R00014, EC 1.2.4.1). Catalysed by pyruvate dehydrogenase E1 component subunit alpha: ECBG_02158; pyruvate dehydrogenase E1 component subunit beta: ECBG_02159.
(2) 2-(alpha-Hydroxyethyl)thiamine diphosphate + Enzyme N6-(lipoyl)lysine <=> [Dihydrolipoyllysine-residue acetyltransferase] S-acetyldihydrolipoyllysine + Thiamin diphosphate (R03270, EC 1.2.4.1). Catalysed by pyruvate dehydrogenase E1 component subunit alpha: ECBG_02158; pyruvate dehydrogenase E1 component subunit beta: ECBG_02159.
(3) [Dihydrolipoyllysine-residue acetyltransferase] S-acetyldihydrolipoyllysine <=> Acetyl-CoA + Enzyme N6-(dihydrolipoyl)lysine. Acetyl-CoA + Enzyme N6-(dihydrolipoyl)lysine <=> CoA + [Dihydrolipoyllysine-residue acetyltransferase] S-acetyldihydrolipoyllysine (R02569, EC 2.3.1.12). Catalysed by pyruvate dehydrogenase E2 component (dihydrolipoyllysine-residue acetyltransferase): ECBG_02160, ECBG_02481.
  Alternative to steps 1-3: Pyruvate => Acetyl-CoA. Pyruvate + CoA + NAD+ <=> Acetyl-CoA + CO2 + NADH + H+ (R00209, EC 1.2.1.104). Catalysed by pyruvate dehydrogenase E1 component subunit alpha: ECBG_02158; pyruvate dehydrogenase E1 component subunit beta: ECBG_02159; dihydrolipoyl dehydrogenase: ECBG_02161, ECBG_02482; pyruvate dehydrogenase E2 component (dihydrolipoyllysine-residue acetyltransferase): ECBG_02160, ECBG_02481. Alternatively: 2 Reduced ferredoxin + Acetyl-CoA + CO2 + 2 H+ <=> 2 Oxidized ferredoxin + Pyruvate + CoA (R01196, EC 1.2.7.1). Catalysed by pyruvate-ferredoxin/flavodoxin oxidoreductase: ECBG_00826. Alternatively: Pyruvate + CoA + Oxidized flavodoxin <=> Acetyl-CoA + CO2 + Reduced flavodoxin (R10866, EC 1.2.8.1). Catalysed by pyruvate-ferredoxin/flavodoxin oxidoreductase: ECBG_00826.
(4) Enzyme N6-(dihydrolipoyl)lysine <=> Enzyme N6-(lipoyl)lysine. Enzyme N6-(dihydrolipoyl)lysine + NAD+ <=> Enzyme N6-(lipoyl)lysine + NADH + H+ (R07618, EC 1.8.1.4). Catalysed by dihydrolipoyl dehydrogenase: ECBG_02161, ECBG_02482.

Further reactions:
  alpha-D-Glucose <=> beta-D-Glucose (R01602, EC 5.1.3.3). Catalysed by aldose 1-epimerase: ECBG_02520, ECBG_02861.
  beta-D-Glucose => beta-D-Glucose 6-phosphate. ATP + beta-D-Glucose <=> ADP + beta-D-Glucose 6-phosphate (R01600, EC 2.7.1.2). Catalysed by glucokinase: ECBG_00073, ECBG_01852.
  alpha-D-Glucose 6-phosphate <=> beta-D-Glucose 6-phosphate (R02739, EC 5.3.1.9). Catalysed by glucose-6-phosphate isomerase: ECBG_02929.
  alpha-D-Glucose 6-phosphate <=> beta-D-Fructose 6-phosphate (R02740, EC 5.3.1.9). Catalysed by glucose-6-phosphate isomerase: ECBG_02929.
  Pyruvate <=> Phosphoenolpyruvate. ATP + Pyruvate + Orthophosphate <=> AMP + Phosphoenolpyruvate + Diphosphate (R00206, EC 2.7.9.1). Catalysed by pyruvate, orthophosphate dikinase: ECBG_01236.
  (S)-Lactate <=> Pyruvate. (S)-Lactate + NAD+ <=> Pyruvate + NADH + H+ (R00703, EC 1.1.1.27). Catalysed by L-lactate dehydrogenase: ECBG_00130, ECBG_03156.
  Ethanol <=> Acetaldehyde. Ethanol + NAD+ <=> Acetaldehyde + NADH + H+ (R00754, EC 1.1.1.1). Catalysed by S-(hydroxymethyl)glutathione dehydrogenase / alcohol dehydrogenase: ECBG_00351; acetaldehyde dehydrogenase / alcohol dehydrogenase: ECBG_01601.
  D-Glucose 1-phosphate <=> alpha-D-Glucose 6-phosphate (R00959, EC 5.4.2.2). Catalysed by phosphoglucomutase: ECBG_00703.
  D-Glucose => alpha-D-Glucose 6-phosphate. Protein N(pi)-phospho-L-histidine + D-Glucose <=> Protein histidine + alpha-D-Glucose 6-phosphate (R02738, EC 2.7.1.199). Catalysed by sugar PTS system EIIA component: ECBG_00074, ECBG_01662; maltose/glucose PTS system EIICB component: ECBG_02086.
  Salicin => Salicin 6-phosphate. Protein N(pi)-phospho-L-histidine + Salicin <=> Protein histidine + Salicin 6-phosphate (R04394, EC 2.7.1.-). Catalysed by sugar PTS system EIIA component: ECBG_00074, ECBG_01662.
  Salicin 6-phosphate => beta-D-Glucose 6-phosphate. Salicin 6-phosphate + H2O <=> Salicyl alcohol + beta-D-Glucose 6-phosphate (R05134, EC 3.2.1.86). Catalysed by 6-phospho-beta-glucosidase: ECBG_00698, ECBG_01689; 6-phospho-beta-glucosidase: ECBG_00162, ECBG_00180, ECBG_00181, ECBG_00383, ECBG_00450, ECBG_00555, ECBG_00580, ECBG_00599, ECBG_00699, ECBG_01207, ECBG_01213, ECBG_01291, ECBG_01295, ECBG_01302, ECBG_01652, ECBG_02446, ECBG_02450, ECBG_02607, ECBG_02911, ECBG_03064, ECBG_04215.
  Arbutin => Arbutin 6-phosphate. Protein N(pi)-phospho-L-histidine + Arbutin <=> Protein histidine + Arbutin 6-phosphate (R05132, EC 2.7.1.-). Catalysed by sugar PTS system EIIA component: ECBG_00074, ECBG_01662.
  Arbutin 6-phosphate => beta-D-Glucose 6-phosphate. Arbutin 6-phosphate + H2O <=> Hydroquinone + beta-D-Glucose 6-phosphate (R05133, EC 3.2.1.86). Catalysed by 6-phospho-beta-glucosidase: ECBG_00698, ECBG_01689; 6-phospho-beta-glucosidase: ECBG_00162, ECBG_00180, ECBG_00181, ECBG_00383, ECBG_00450, ECBG_00555, ECBG_00580, ECBG_00599, ECBG_00699, ECBG_01207, ECBG_01213, ECBG_01291, ECBG_01295, ECBG_01302, ECBG_01652, ECBG_02446, ECBG_02450, ECBG_02607, ECBG_02911, ECBG_03064, ECBG_04215.

Modules complete in this genome:
  Glycolysis, core module involving three-carbon compounds (M00002)
  Gluconeogenesis, oxaloacetate => fructose-6P (M00003)
  Glycolysis (Embden-Meyerhof pathway), glucose => pyruvate (M00001)
  Pyruvate oxidation, pyruvate => acetyl-CoA (M00307)
